# Nitrogen metabolism - Sporomusa paucivorans
KEGG pathway spax00910
Organism: Sporomusa paucivorans (Prokaryotes > Bacteria > other Bacillota > Sporomusa)
Genes are placed on KEGG's reference pathway by orthology. The organism may not use every step.
Only part of this genome's gene assignments is listed here.
Class: Metabolism > Energy metabolism

The biological process of the nitrogen cycle is a complex interplay among different microorganisms catalyzing different reactions, where nitrogen is found in various oxidation states ranging from +5 in nitrate to -3 in ammonia. The core nitrogen cycle involves four reduction pathways and two oxidation pathways. Nitrogen fixation is the process of reducing atmospheric molecular nitrogen to ammonia, a biologically useful reduced form incorporated into amino acids and other vital compounds. The ability of fixing atmospheric nitrogen by the nitrogenase enzyme complex is present in restricted prokaryotes (diazotrophs). The other reduction pathways are assimilatory nitrate reduction and dissimilatory nitrate reduction both for conversion to ammonia, and denitrification. Denitrification is a respiration in which nitrate or nitrite is reduced as a terminal electron acceptor under low oxygen or anoxic conditions, producing gaseous nitrogen compounds (N2, NO and N2O) to the atmosphere. The two oxidation pathways are nitrification and anaerobic ammonium oxidation (anammox). Nitrification is the oxidation of ammonia (NH3) with oxygen into nitrite followed by the oxidation of nitrite into nitrate. The first step is performed by ammonia-oxidizing microorganisms (e.g., Nitrosomonas and Nitrosococcus) and the second step by nitrite-oxidizing microorganisms (e.g., Nitrobacter). Anammox is a biochemical process of oxidizing ammonium (NH4+) into dinitrogen gas (N2) using nitrite as an electron acceptor. It occurs in the anammoxosome, a membrane bound compartment inside the cytoplasm, of anammox bacteria (e.g., Planctomycetes).

Reactions
Nitrogen => Ammonia. 16 ATP + Nitrogen + 8 Reduced ferredoxin + 8 H+ + 16 H2O <=> 16 Orthophosphate + 16 ADP + 8 Oxidized ferredoxin + 2 Ammonia + Hydrogen (R05185, EC 1.18.6.1). Catalysed by nitrogenase iron protein NifH: nifH1_3 (SPX_37630).
